Peptidoglycan biosynthesis in Sagittula stellata E-37

Class: Cell wall biogenesis. Proteins placed by automatic annotation (unreviewed entries).

Member: D-alanine--D-alanine ligase (EC 6.3.2.4). Genes: ddl (SSE37_23689, A3K0I3)
  2 D-alanine + ATP = D-alanyl-D-alanine + ADP + phosphate + H(+) [RHEA:11224]
Member: UDP-N-acetylmuramate dehydrogenase (EC 1.3.1.98). Genes: murB (SSE37_23684, A3K0I2)
  UDP-N-acetyl-alpha-D-muramate + NADP(+) = UDP-N-acetyl-3-O-(1-carboxyvinyl)-alpha-D-glucosamine + NADPH + H(+) [RHEA:12248]
Member: UDP-N-acetylmuramoyl-L-alanine--D-glutamate ligase (EC 6.3.2.9). Genes: murD (SSE37_23654, A3K0H6)
  UDP-N-acetyl-alpha-D-muramoyl-L-alanine + D-glutamate + ATP = UDP-N-acetyl-alpha-D-muramoyl-L-alanyl-D-glutamate + ADP + phosphate + H(+) [RHEA:16429]
Member: UDP-N-acetylglucosamine 1-carboxyvinyltransferase (EC 2.5.1.7). Genes: murA (SSE37_23144, A3K074)
  phosphoenolpyruvate + UDP-N-acetyl-alpha-D-glucosamine = UDP-N-acetyl-3-O-(1-carboxyvinyl)-alpha-D-glucosamine + phosphate [RHEA:18681]
Member: UDP-N-acetylmuramate--L-alanine ligase (EC 6.3.2.8). Genes: murC (SSE37_23674, A3K0I0)
  UDP-N-acetyl-alpha-D-muramate + L-alanine + ATP = UDP-N-acetyl-alpha-D-muramoyl-L-alanine + ADP + phosphate + H(+) [RHEA:23372]
Member: UDP-N-acetylmuramoyl-L-alanyl-D-glutamate--2,6-diaminopimelate ligase (EC 6.3.2.13). Genes: murE (SSE37_23639, A3K0H3)
  UDP-N-acetyl-alpha-D-muramoyl-L-alanyl-D-glutamate + meso-2,6-diaminopimelate + ATP = UDP-N-acetyl-alpha-D-muramoyl-L-alanyl-gamma-D-glutamyl-meso-2,6-diaminopimelate + ADP + phosphate + H(+) [RHEA:23676]
Member: peptidoglycan glycosyltransferase (EC 2.4.99.28). Genes: SSE37_20877 (A3JYB3), SSE37_05180 (A3K266), SSE37_05335 (A3K297), SSE37_16543 (A3K2N0), mrdB (SSE37_11104, A3K3H3), mtgA (SSE37_13683, A3K540)
  [GlcNAc-(1->4)-Mur2Ac(oyl-L-Ala-gamma-D-Glu-L-Lys-D-Ala-D-Ala)](n)-di-trans,octa-cis-undecaprenyl diphosphate + beta-D-GlcNAc-(1->4)-Mur2Ac(oyl-L-Ala-gamma-D-Glu-L-Lys-D-Ala-D-Ala)-di-trans,octa-cis-undecaprenyl diphosphate = [GlcNAc-(1->4)-Mur2Ac(oyl-L-Ala-gamma-D-Glu-L-Lys-D-Ala-D-Ala)](n+1)-di-trans,octa-cis-undecaprenyl diphosphate + di-trans,octa-cis-undecaprenyl diphosphate + H(+) [RHEA:23708]
Member: UDP-N-acetylmuramoyl-tripeptide--D-alanyl-D-alanine ligase (EC 6.3.2.10). Genes: murF (SSE37_23644, A3K0H4)
  D-alanyl-D-alanine + UDP-N-acetyl-alpha-D-muramoyl-L-alanyl-gamma-D-glutamyl-meso-2,6-diaminopimelate + ATP = UDP-N-acetyl-alpha-D-muramoyl-L-alanyl-gamma-D-glutamyl-meso-2,6-diaminopimeloyl-D-alanyl-D-alanine + ADP + phosphate + H(+) [RHEA:28374]
Member: phospho-N-acetylmuramoyl-pentapeptide-transferase (EC 2.7.8.13). Genes: mraY (SSE37_23649, A3K0H5)
  UDP-N-acetyl-alpha-D-muramoyl-L-alanyl-gamma-D-glutamyl-meso-2,6-diaminopimeloyl-D-alanyl-D-alanine + di-trans,octa-cis-undecaprenyl phosphate = di-trans,octa-cis-undecaprenyl diphospho-N-acetyl-alpha-D-muramoyl-L-alanyl-D-glutamyl-meso-2,6-diaminopimeloyl-D-alanyl-D-alanine + UMP [RHEA:28386]
Member: undecaprenyldiphospho-muramoylpentapeptide beta-N-acetylglucosaminyltransferase (EC 2.4.1.227). Genes: murG (SSE37_23669, A3K0H9)
  di-trans,octa-cis-undecaprenyl diphospho-N-acetyl-alpha-D-muramoyl-L-alanyl-D-glutamyl-meso-2,6-diaminopimeloyl-D-alanyl-D-alanine + UDP-N-acetyl-alpha-D-glucosamine = di-trans,octa-cis-undecaprenyl diphospho-[N-acetyl-alpha-D-glucosaminyl-(1->4)]-N-acetyl-alpha-D-muramoyl-L-alanyl-D-glutamyl-meso-2,6-diaminopimeloyl-D-alanyl-D-alanine + UDP + H(+) [RHEA:31227]
Other members. Genes: SSE37_23004 (A3K046), SSE37_24104 (A3K0R6), SSE37_04285 (A3K1N7), SSE37_04435 (A3K1R7), SSE37_16718 (A3K2R5), SSE37_16873 (A3K2U6), SSE37_16883 (A3K2U8), SSE37_11549 (A3K3R2), SSE37_22175 (A3K613), murJ (SSE37_15356, A3K9A0)
